Phytohormone action > cytokinin > perception and signal transduction
Musa acuminata, MapMan bin assignment (PLAZA 5.0)

Identifier: 11.4.2
Parent bin: Phytohormone action > cytokinin
Child terms with annotated genes: Phytohormone action > cytokinin > perception and signal transduction > receptor protein (AHK) (9); Phytohormone action > cytokinin > perception and signal transduction > signal transducer (AHP) (9); Phytohormone action > cytokinin > perception and signal transduction > signalling pathway activator (CKI1) (1); Phytohormone action > cytokinin > perception and signal transduction > B-type ARR response activator (13); Phytohormone action > cytokinin > perception and signal transduction > A-type ARR response negative regulator (17)

Phytohormone action > cytokinin > perception and signal transduction > receptor protein (AHK) (9):
Ma01_g16190, Ma01_g21090, Ma04_g16280, Ma04_g18090, Ma07_g11050, Ma08_g16680, Ma08_g23630, Ma10_g25930, Ma11_g13610

Phytohormone action > cytokinin > perception and signal transduction > signal transducer (AHP) (9):
Ma07_g14540, Ma09_g15650, Ma08_g07540, Ma11_g23530, Ma07_g14480, Ma11_g24480, Ma02_g02950, Ma11_g10050, Ma10_g14170

Phytohormone action > cytokinin > perception and signal transduction > signalling pathway activator (CKI1) (1):
Ma03_g24090

Phytohormone action > cytokinin > perception and signal transduction > B-type ARR response activator (13):
Ma01_g15650 Ma02_g07060 Ma03_g13030 Ma03_g15430 Ma05_g12800 Ma07_g16370 Ma08_g31290 Ma08_g32400 Ma09_g15910 Ma10_g03650 Ma10_g23580 Ma11_g05080 Ma11_g07910

Phytohormone action > cytokinin > perception and signal transduction > A-type ARR response negative regulator (17):
Ma08_g13520, Ma08_g32650, Ma03_g08570, Ma11_g14270, Ma01_g11080, Ma06_g30730, Ma11_g05770, Ma03_g18240, Ma08_g29720, Ma01_g02370, Ma06_g30740, Ma09_g16220, Ma10_g08080, Ma06_g19860, Ma00_g00460, Ma01_g21240, Ma05_g07940
